# Adrenergic signaling in cardiomyocytes - Cinclus cinclus (white-throated dipper)
KEGG pathway ccic04261
Organism: Cinclus cinclus (white-throated dipper) (Eukaryotes > Animals > Birds > Passeriformes)
Projected from a reference pathway through KEGG orthologs, so not all of it need apply to this organism.
Only part of this genome's gene assignments is listed here.
Class: Organismal Systems > Circulatory system

Cardiac myocytes express at least six subtypes of adrenergic receptor (AR) which include three subtypes of beta-AR (beta-1, beta-2, beta-3) and three subtypes of the alpha-1-AR (alpha-1A, alpha-1B, and alpha-1C). In the human heart the beta-1-AR is the pre- dominate receptor. Acute sympathetic stimulation of cardiac beta-1-ARs induces positive inotropic and chronotropic effects, the most effective mechanism to acutely increase output of the heart, by coupling to Gs, formation of cAMP by adenylyl cyclase (AC), and PKA- dependent phosphorylation of various target proteins (e.g., ryanodine receptor [RyR]; phospholamban [PLB], troponin I [TnI], and the L-type Ca2+ channel [LTCC]). Chronic beta-1-AR stimulation is detrimental and induces cardiomyocyte hypertrophy and apoptosis. beta-2-AR coupled to Gs exerts a proapoptotic action as well as beta-1-AR, while beta-2-AR coupled to Gi exerts an antiapoptotic action.

Interactions and regulation (reference wiring, genes placed by orthology)
* L-Noradrenaline activates ADRB1 and ADRB2.
* ADRB1 activates GNAS.
* GNAS activates ADCY1 group (ADCY1, ADCY2, ADCY3, ADCY5, ADCY6, ADCY7, ADCY8, ADCY9).
* ADCY1 group activates RAPGEF3/RAPGEF4.
* RAPGEF3/RAPGEF4 activates MAPK11 group (MAPK11, MAPK12, MAPK13, MAPK14).
* ADRB2 activates GNAS and GNAI1/GNAI2/GNAI3.
* GNAI1/GNAI2/GNAI3 activates MAPK1 and PIK3CG/PIK3R5/PIK3R6.
* PIK3CG/PIK3R5/PIK3R6 activates AKT3/AKT1.
* L-Adrenaline activates ADRB1 and ADRB2.
* Isoproterenol activates ADRB1 and ADRB2.
* KCNK2 binds POPDC1/POPDC2/POPDC3.
* 3',5'-Cyclic AMP activates PRKACB and POPDC1/POPDC2/POPDC3.
* PRKACB activates ATP1A1 group (ATP1A1, ATP1B3, ATP1B4, ATP1B2, ATP1B1, FXYD2, 134055069 [ATP1A]), SLC9A1, KCNQ1/KCNE1/134043457 [KCNQ1], ATP2B1 group (ATP2B1, ATP2B2, ATP2B4, 134055635 [ATP2B]), SLC8A1/SLC8A3, SCN4B/134051962 [SCN5A]/134055925 [SCN1B], CACNA1C group (CACNA1C, CACNA1D, CACNA1F, CACNA1S, CACNB1, CACNB2, CACNA2D1, CACNA2D2, CACNA2D3, CACNA2D4, CACNG1, CACNG2, CACNG3, CACNG4, CACNG5, 134057162 [CACNG7]), RYR2, PLN, PPP1R1A and CREB1 group (CREB1, ATF2, ATF4, CREB3L2, CREB3L1, CREB3L3, CREB3L4, CREB3, CREB5) by phosphorylation.
* PLN binds ATP2A2/ATP2A3/134057155 [ATP2A].
* PPP1R1A inhibits PPP1CB/PPP1CA/PPP1CC.
* PPP1CB/PPP1CA/PPP1CC activates PLN by dephosphorylation.
* PPP2CB group (PPP2CB, PPP2CA, PPP2R1A, PPP2R2C, PPP2R2D, PPP2R2B, PPP2R2A, PPP2R3B, PPP2R3C, PPP2R3A, PPP2R5A, PPP2R5D, PPP2R5E, PPP2R5C) inhibits CACNA1C group and RYR2 by dephosphorylation.
* Calcium cation activates CALM2/CALM1/134043293 [CALM] and RYR2.
* CALM2/CALM1/134043293 [CALM] activates CAMK2D group (CAMK2D, CAMK2G, CAMK2A, CAMK2B).
* CAMK2D group activates SCN4B/134051962 [SCN5A]/134055925 [SCN1B], CACNA1C group and RYR2 by phosphorylation.
* PPP1CB/PPP1CA/PPP1CC inhibits CACNA1C group and RYR2 by dephosphorylation.
* Calcium cation binds TNNC1.
* TNNC1 binds TNNT2.
* TNNT2 dissociates from ACTC1.
* ACTC1 binds MYL2/MYL3/134053136 [MYL4].
* PPP2CB group inhibits PPP1R1A by dephosphorylation.
* L-Noradrenaline activates ADRA1A/ADRA1B/ADRA1D.
* ADRA1A/ADRA1B/ADRA1D activates 134056145 [GNAQ].
* 134056145 [GNAQ] activates PLCB1/PLCB4/PLCB2.
* PLCB1/PLCB4/PLCB2 activates Diacylglycerol and D-myo-Inositol 1,4,5-trisphosphate.
* Diacylglycerol activates PRKCA.
* PRKCA activates PPP1R1A by phosphorylation.
* PRKCA activates MAPK1.
* MAPK1 activates RPS6KA5.
* RPS6KA5 activates CREB1 group by phosphorylation.
* L-Adrenaline activates ADRA1A/ADRA1B/ADRA1D.
* AGT activates AGTR1/AGTR2.
* AGTR1/AGTR2 activates 134056145 [GNAQ].
* TPM1 group (TPM1, TPM2, TPM3, TPM4) binds ACTC1.
* Calcium cation activates PRKCA.

Genes
* FXYD2 (134053640): sodium/potassium-transporting ATPase subunit gamma (FXYD domain-containing ion transport regulator 2) [K01538]
* 134055069: sodium/potassium-transporting ATPase subunit alpha-2 isoform X1 [K01539; EC 7.2.2.13]
* ATP1A1 (134058268): (RefSeq) sodium/potassium-transporting ATPase subunit alpha-1 isoform X1 [K01539; EC 7.2.2.13]
* ATP1B3 (134048024): sodium/potassium-transporting ATPase subunit beta [K01540]
* ATP1B4 (134050145): sodium/potassium-transporting ATPase subunit beta [K01540]
* ATP1B2 (134057153): sodium/potassium-transporting ATPase subunit beta [K01540]
* ATP1B1 (134058258): sodium/potassium-transporting ATPase subunit beta [K01540]
* BCL2 (134047939): apoptosis regulator Bcl-2 [K02161]
* CALM2 (134042664): calmodulin [K02183]
* 134043293: calmodulin [K02183]
* CALM1 (134045631): calmodulin [K02183]
* PRKCA (134051975): (RefSeq) protein kinase C alpha type isoform X1 [K02677; EC 2.7.11.13]
* PPP2R1A (134055936): serine/threonine-protein phosphatase 2A regulatory subunit A [K03456]
* ADRA1A (134054711): adrenergic receptor alpha-1A [K04135]
* ADRA1B (134049626): adrenergic receptor alpha-1B [K04136]
* ADRA1D (134044182): adrenergic receptor alpha-1D [K04137]
* ADRB1 (134045906): adrenergic receptor beta-1 [K04141]
* ADRB2 (134049500): adrenergic receptor beta-2 [K04142]
* AGTR1 (134047942): angiotensin II receptor type 1 [K04166]
* AGTR2 (134050125): angiotensin II receptor type 2 [K04167]
* PRKACB (134046983): (RefSeq) cAMP-dependent protein kinase catalytic subunit beta isoform X1 [K04345; EC 2.7.11.11]
* RAPGEF4 (134047078): Rap guanine nucleotide exchange factor 4 [K04351]
* PPP2R2C (134044241): serine/threonine-protein phosphatase 2A regulatory subunit B [K04354]
* PPP2R2D (134046057): serine/threonine-protein phosphatase 2A regulatory subunit B [K04354]
* PPP2R2B (134049470): serine/threonine-protein phosphatase 2A regulatory subunit B [K04354]
* PPP2R2A (134054667): serine/threonine-protein phosphatase 2A regulatory subunit B [K04354]
* MAPK1 (134050762): (RefSeq) mitogen-activated protein kinase 1 [K04371; EC 2.7.11.24]
* ATF4 (134043623): cyclic AMP-dependent transcription factor ATF-4 [K04374]
* PPP2CB (134044108): (RefSeq) serine/threonine-protein phosphatase 2A catalytic subunit beta isoform [K04382; EC 3.1.3.16]
* PPP2CA (134049471): (RefSeq) serine/threonine-protein phosphatase 2A catalytic subunit alpha isoform isoform X1 [K04382; EC 3.1.3.16]
* MAPK11 (134043034): (RefSeq) mitogen-activated protein kinase 11 [K04441; EC 2.7.11.24]
* MAPK12 (134043510): (RefSeq) mitogen-activated protein kinase 12 isoform X1 [K04441; EC 2.7.11.24]
* MAPK13 (134054227): (RefSeq) mitogen-activated protein kinase 13 isoform X1 [K04441; EC 2.7.11.24]
* MAPK14 (134054228): (RefSeq) mitogen-activated protein kinase 14 isoform X1 [K04441; EC 2.7.11.24]
* RPS6KA5 (134045635): (RefSeq) ribosomal protein S6 kinase alpha-5 isoform X1 [K04445; EC 2.7.11.1]
* ATF2 (134047408): cyclic AMP-dependent transcription factor ATF-2 [K04450]
* AKT3 (134042645): (RefSeq) RAC-gamma serine/threonine-protein kinase [K04456; EC 2.7.11.1]
* AKT1 (134045155): (RefSeq) RAC-alpha serine/threonine-protein kinase [K04456; EC 2.7.11.1]
* CAMK2D (134044101): (RefSeq) calcium/calmodulin-dependent protein kinase type II subunit delta isoform X1 [K04515; EC 2.7.11.17]
* CAMK2G (134046468): (RefSeq) calcium/calmodulin-dependent protein kinase type II subunit gamma isoform X1 [K04515; EC 2.7.11.17]
* CAMK2A (134049581): (RefSeq) calcium/calmodulin-dependent protein kinase type II subunit alpha isoform X1 [K04515; EC 2.7.11.17]
* CAMK2B (134054764): (RefSeq) calcium/calmodulin-dependent protein kinase type II subunit beta isoform X1 [K04515; EC 2.7.11.17]
* GNAI1 (134042905): guanine nucleotide-binding protein G(i) subunit alpha [K04630]
* GNAI2 (134048716): guanine nucleotide-binding protein G(i) subunit alpha [K04630]
* GNAI3 (134053994): guanine nucleotide-binding protein G(i) subunit alpha [K04630]
* GNAS (134051186): guanine nucleotide-binding protein G(s) subunit alpha [K04632]
* 134056145: guanine nucleotide-binding protein G(q) subunit alpha [K04634]
* 134051962: voltage-gated sodium channel type V alpha [K04838]
* 134055925: voltage-gated sodium channel type I beta [K04845]
* SCN4B (134053664): voltage-gated sodium channel type IV beta [K04848]
* CACNA1C (134043501): voltage-dependent calcium channel L type alpha-1C [K04850]
* CACNA1D (134048836): voltage-dependent calcium channel L type alpha-1D [K04851]
* CACNA1F (134055669): voltage-dependent calcium channel L type alpha-1F [K04853]
* CACNA1S (134054123): voltage-dependent calcium channel L type alpha-1S [K04857]
* CACNA2D1 (134043412): voltage-dependent calcium channel alpha-2/delta-1 [K04858]
* CACNA2D2 (134048905): voltage-dependent calcium channel alpha-2/delta-2 [K04859]
* CACNA2D3 (134048688): voltage-dependent calcium channel alpha-2/delta-3 [K04860]
* CACNA2D4 (134043498): voltage-dependent calcium channel alpha-2/delta-4 [K04861]
* CACNB1 (134053330): voltage-dependent calcium channel beta-1 [K04862]
* CACNB2 (134044934): voltage-dependent calcium channel beta-2 [K04863]
* CACNG1 (134051981): voltage-dependent calcium channel gamma-1 [K04866]
* CACNG2 (134043180): voltage-dependent calcium channel gamma-2 [K04867]
* CACNG3 (134050545): voltage-dependent calcium channel gamma-3 [K04868]
* CACNG4 (134051978): voltage-dependent calcium channel gamma-4 [K04869]
* CACNG5 (134051980): voltage-dependent calcium channel gamma-5 [K04870]
* 134057162: voltage-dependent calcium channel gamma-7 [K04872]
* KCNE1 (134057942): potassium voltage-gated channel Isk-related subfamily E member 1 [K04894]
* KCNK2 (134041961): potassium channel subfamily K member 2 [K04913]
* 134043457: potassium voltage-gated channel KQT-like subfamily member 1 [K04926]
* KCNQ1 (134045123): potassium voltage-gated channel KQT-like subfamily member 1 [K04926]
* RYR2 (134041939): ryanodine receptor 2 [K04962]
* SLC9A1 (134053740): solute carrier family 9 (sodium/hydrogen exchanger), member 1 [K05742]
* SLC8A1 (134042786): solute carrier family 8 (sodium/calcium exchanger) [K05849]
* SLC8A3 (134044872): solute carrier family 8 (sodium/calcium exchanger) [K05849]
* ATP2B1 (134043574): (RefSeq) plasma membrane calcium-transporting ATPase 1 isoform X1 [K05850; EC 7.2.2.10]
* ATP2B2 (134048881): (RefSeq) plasma membrane calcium-transporting ATPase 2 isoform X1 [K05850; EC 7.2.2.10]
* ATP2B4 (134054185): (RefSeq) plasma membrane calcium-transporting ATPase 4 isoform X1 [K05850; EC 7.2.2.10]
* 134055635: plasma membrane calcium-transporting ATPase 3-like [K05850; EC 7.2.2.10]
* PLN (134041785): phospholamban [K05852]
* ATP2A2 (134051093): (RefSeq) sarcoplasmic/endoplasmic reticulum calcium ATPase 2 isoform X1 [K05853; EC 7.2.2.10]
* ATP2A3 (134052687): (RefSeq) sarcoplasmic/endoplasmic reticulum calcium ATPase 3 isoform X1 [K05853; EC 7.2.2.10]
* 134057155: sarcoplasmic/endoplasmic reticulum calcium ATPase 1 [K05853; EC 7.2.2.10]
* PLCB1 (134042760): (RefSeq) 1-phosphatidylinositol 4,5-bisphosphate phosphodiesterase beta-1 [K05858; EC 3.1.4.11]
* PLCB4 (134042761): (RefSeq) 1-phosphatidylinositol 4,5-bisphosphate phosphodiesterase beta-4 [K05858; EC 3.1.4.11]
* PLCB2 (134045843): (RefSeq) 1-phosphatidylinositol 4,5-bisphosphate phosphodiesterase beta-2 isoform X1 [K05858; EC 3.1.4.11]
* TNNC1 (134048779): troponin C, slow skeletal and cardiac muscles [K05865]
* CREB1 (134047077): cyclic AMP-responsive element-binding protein 1 [K05870]
* PPP1CB (134042663): (RefSeq) serine/threonine-protein phosphatase PP1-beta catalytic subunit isoform X1 [K06269; EC 3.1.3.16]
* PPP1CA (134044763): (RefSeq) serine/threonine-protein phosphatase PP1-alpha catalytic subunit isoform X1 [K06269; EC 3.1.3.16]
* PPP1CC (134050785): (RefSeq) serine/threonine-protein phosphatase PP1-gamma catalytic subunit [K06269; EC 3.1.3.16]
* RAPGEF3 (134054814): Rap guanine nucleotide exchange factor 3 [K08014]
* ADCY1 (134045806): (RefSeq) adenylate cyclase type 1 [K08041; EC 4.6.1.1]
* ADCY2 (134052671): (RefSeq) adenylate cyclase type 2 [K08042; EC 4.6.1.1]
* ADCY3 (134042364): (RefSeq) adenylate cyclase type 3 [K08043; EC 4.6.1.1]
* ADCY5 (134047197): (RefSeq) adenylate cyclase type 5 [K08045; EC 4.6.1.1]
* ADCY6 (134054874): (RefSeq) adenylate cyclase type 6 isoform X1 [K08046; EC 4.6.1.1]
* ADCY7 (134048324): (RefSeq) adenylate cyclase type 7 [K08047; EC 4.6.1.1]
* ADCY8 (134043451): (RefSeq) LOW QUALITY PROTEIN: adenylate cyclase type 8 [K08048; EC 4.6.1.1]
* ADCY9 (134050688): (RefSeq) adenylate cyclase type 9 isoform X1 [K08049; EC 4.6.1.1]
* PPP1R1A (134055030): protein phosphatase 1 regulatory subunit 1A [K08050]
* CREB5 (134053518): cyclic AMP-responsive element-binding protein 5 [K09047]
* CREB3L2 (134043338): cyclic AMP-responsive element-binding protein 3 [K09048]
* CREB3L1 (134045302): cyclic AMP-responsive element-binding protein 3 [K09048]
* CREB3L3 (134054282): cyclic AMP-responsive element-binding protein 3 [K09048]
* CREB3L4 (134055222): cyclic AMP-responsive element-binding protein 3 [K09048]
* CREB3 (134056316): cyclic AMP-responsive element-binding protein 3 [K09048]
* TPM3 (134055331): tropomyosin 3 [K09290]
* AGT (134042063): angiotensinogen [K09821]
* MYL2 (134050791): myosin regulatory light chain 2 [K10351]
* TPM1 (134049311): tropomyosin 1 [K10373]
* TPM2 (134057049): tropomyosin 2 [K10374]
* TPM4 (134054510): tropomyosin 4 [K10375]
* PPP2R3B (134041300): serine/threonine-protein phosphatase 2A regulatory subunit B'' [K11583]
* PPP2R3C (134044868): serine/threonine-protein phosphatase 2A regulatory subunit B'' [K11583]
* PPP2R3A (134047738): serine/threonine-protein phosphatase 2A regulatory subunit B'' [K11583]
* PPP2R5A (134042689): serine/threonine-protein phosphatase 2A regulatory subunit B' [K11584]
* PPP2R5D (134042797): serine/threonine-protein phosphatase 2A regulatory subunit B' [K11584]
* PPP2R5E (134045193): serine/threonine-protein phosphatase 2A regulatory subunit B' [K11584]
* PPP2R5C (134045706): serine/threonine-protein phosphatase 2A regulatory subunit B' [K11584]
* TNNT2 (134053993): troponin T, cardiac muscle [K12045]
* ACTC1 (134045751): actin, alpha cardiac muscle [K12314]
* MYL3 (134044099): myosin light chain 3 [K12749]
* 134053136: myosin light chain 4 [K12750]
* POPDC1 (134041742): blood vessel epicardial substance [K21108]
* PIK3CG (134042887): (RefSeq) phosphatidylinositol 4,5-bisphosphate 3-kinase catalytic subunit gamma isoform [K21289; EC 2.7.1.153]
* PIK3R5 (134052023): phosphoinositide-3-kinase regulatory subunit 5/6 [K21290]
* PIK3R6 (134052088): phosphoinositide-3-kinase regulatory subunit 5/6 [K21290]
* POPDC2 (134058269): popeye domain-containing protein 2 [K26206]
* POPDC3 (134041743): popeye domain-containing protein 3 [K26207]
